Renin secretion - Sorex fumeus (smoky shrew)
KEGG pathway sfum04924
Organism: Sorex fumeus (smoky shrew) (Eukaryotes > Animals > Mammals > Eulipotyphla)
Genes are placed on KEGG's reference pathway by orthology. The organism may not use every step.
Class: Organismal Systems > Endocrine system

## Interactions and regulation (reference wiring, genes placed by orthology)
  Key: -> activation, -| inhibition, => induced expression, =| repressed expression, --- binding, -+- dissociation, ..> indirect effect, -/- lost interaction, ... state change.
  L-Adrenaline -> ADRB1/ADRB2/ADRB3
  ADRB1/ADRB2/ADRB3 -> 130017394 [GNAS]/130017428 [GNAS]
  130017394 [GNAS]/130017428 [GNAS] -> ADCY5/ADCY6
  ADCY5/ADCY6 -> 3',5'-Cyclic AMP
  3',5'-Cyclic AMP -> PRKACA/PRKACB
  PRKACA/PRKACB -> CREB1; KCNMA1
  CREB1 => REN
  L-Noradrenaline -> ADRB1/ADRB2/ADRB3
  Prostaglandin E2 -> PTGER2/PTGER4
  PTGER2/PTGER4 -> 130017394 [GNAS]/130017428 [GNAS]
  Adenosine -> ADORA1
  ADORA1 -> GNAI1/GNAI2/GNAI3
  GNAI1/GNAI2/GNAI3 -| ADCY5/ADCY6
  ADCYAP1 -> ADCYAP1R1
  ADCYAP1R1 -> 130017394 [GNAS]/130017428 [GNAS]
  AQP1 -> PTGER2/PTGER4 (indirect effect)
  Calcium cation -| ADCY5/ADCY6
  EDN1/EDN3 -> EDNRA
  EDNRA -> 130027969 [GNAQ]
  EDNRA -| KCNJ2
  130027969 [GNAQ] -> PLCB1 group (PLCB1, PLCB4, PLCB3, PLCB2)
  PLCB1 group -> D-myo-Inositol 1,4,5-trisphosphate
  D-myo-Inositol 1,4,5-trisphosphate -> ITPR1/ITPR2/ITPR3
  AGTR1 -> Angiotensin II
  AGTR1 -> 130027969 [GNAQ]
  Calcium cation -> PDE1A/PDE1C/PDE1B; CALM2 group (CALM2, CALML4, CALM1, CALM3, 130020648 [CALM], 130024040 [CALM], 130024076 [CALM])
  CALM2 group -> PPP3CB group (PPP3CB, PPP3CA, PPP3CC, PPP3R2, PPP3R1, 130029548 [PPP3C])
  Nitric oxide -> GUCY1A2 group (GUCY1A2, GUCY1A1, GUCY1B1, 130040725 [GUCY1B])
  GUCY1A2 group -> 3',5'-Cyclic GMP
  3',5'-Cyclic GMP -| PDE3A/PDE3B
  130020341 [NPPA] -> NPR1
  NPR1 -> 3',5'-Cyclic GMP

## Genes
  130035098: angiotensin-converting enzyme-like protein Ace3 [K01283; EC 3.4.15.1]
  ACE (130035425): (RefSeq) angiotensin-converting enzyme [K01283; EC 3.4.15.1]
  CTSB (130023544): (RefSeq) cathepsin B [K01363; EC 3.4.22.1]
  REN (130028080): (RefSeq) renin [K01380; EC 3.4.23.15]
  130020648: calmodulin-alpha-like [K02183]
  130024040: calmodulin-like protein 3 [K02183]
  130024076: calmodulin-like [K02183]
  CALM2 (130026327): calmodulin-2 [K02183]
  CALML4 (130035875): calmodulin-like protein 4 [K02183]
  CALM1 (130042005): calmodulin-1 [K02183]
  CALM3 (130044366): calmodulin-3 [K02183]
  ADRB1 (130029655): adrenergic receptor beta-1 [K04141]
  ADRB2 (130032880): adrenergic receptor beta-2 [K04142]
  ADRB3 (130026007): adrenergic receptor beta-3 [K04143]
  AGTR1 (130030455): (RefSeq) type-1 angiotensin II receptor [K04166]
  EDNRA (130028269): endothelin receptor type A [K04197]
  PTGER2 (130041621): prostaglandin E receptor 2 [K04259]
  PTGER4 (130021387): prostaglandin E receptor 4 [K04261]
  ADORA1 (130019990): adenosine receptor A1 [K04265]
  PRKACA (130028691): cAMP-dependent protein kinase catalytic subunit alpha [K04345; EC 2.7.11.11]
  PRKACB (130032069): cAMP-dependent protein kinase catalytic subunit beta isoform X1 [K04345; EC 2.7.11.11]
  PPP3CB (130022570): (RefSeq) serine\/threonine-protein phosphatase 2B catalytic subunit beta isoform isoform X1 [K04348; EC 3.1.3.16]
  PPP3CA (130023492): (RefSeq) protein phosphatase 3 catalytic subunit alpha isoform X1 [K04348; EC 3.1.3.16]
  PPP3CC (130028341): (RefSeq) serine\/threonine-protein phosphatase 2B catalytic subunit gamma isoform [K04348; EC 3.1.3.16]
  130029548: LOW QUALITY PROTEIN: serine\/threonine-protein phosphatase 2B catalytic subunit beta isoform-like [K04348; EC 3.1.3.16]
  ADCYAP1R1 (130027370): pituitary adenylate cyclase-activating polypeptide type I receptor [K04587]
  GNAI1 (130027449): guanine nucleotide-binding protein G(i) subunit alpha-1 [K04630]
  GNAI2 (130037632): guanine nucleotide-binding protein G(i) subunit alpha-2 [K04630]
  GNAI3 (130046184): guanine nucleotide-binding protein G(i) subunit alpha-3 [K04630]
  130017394: guanine nucleotide-binding protein G(s) subunit alpha isoform X1 [K04632]
  130017428: neuroendocrine secretory protein 55-like [K04632]
  130027969: guanine nucleotide-binding protein G(q) subunit alpha [K04634]
  CACNA1C (130027181): voltage-dependent calcium channel L type alpha-1C [K04850]
  CACNA1D (130037309): voltage-dependent calcium channel L type alpha-1D [K04851]
  CACNA1F (130036690): voltage-dependent calcium channel L type alpha-1F [K04853]
  CACNA1S (130019977): voltage-dependent calcium channel L type alpha-1S [K04857]
  KCNMA1 (130022738): potassium large conductance calcium-activated channel subfamily M alpha member 1 [K04936]
  ITPR1 (130037731): inositol 1,4,5-triphosphate receptor type 1 [K04958]
  ITPR2 (130042468): inositol 1,4,5-triphosphate receptor type 2 [K04959]
  ITPR3 (130040240): inositol 1,4,5-triphosphate receptor type 3 [K04960]
  KCNJ2 (130035504): potassium inwardly-rectifying channel subfamily J member 2 [K04996]
  CLCA1 (130031507): calcium-activated chloride channel regulator 1 [K05027]
  130032032: calcium-activated chloride channel regulator 2 [K05028]
  130031969: calcium-activated chloride channel regulator 4-like [K05030]
  EDN3 (130017408): endothelin-3 [K05227]
  ADCYAP1 (130045208): pituitary adenylate cyclase-activating polypeptide [K05262]
  PLCB1 (130030026): (RefSeq) 1-phosphatidylinositol 4,5-bisphosphate phosphodiesterase beta-1 isoform X1 [K05858; EC 3.1.4.11]
  PLCB4 (130030099): (RefSeq) 1-phosphatidylinositol 4,5-bisphosphate phosphodiesterase beta-4 isoform X1 [K05858; EC 3.1.4.11]
  PLCB3 (130039789): (RefSeq) 1-phosphatidylinositol 4,5-bisphosphate phosphodiesterase beta-3 [K05858; EC 3.1.4.11]
  PLCB2 (130041441): (RefSeq) 1-phosphatidylinositol 4,5-bisphosphate phosphodiesterase beta-2 [K05858; EC 3.1.4.11]
  CREB1 (130020896): cyclic AMP-responsive element-binding protein 1 isoform X1 [K05870]
  PPP3R2 (130026302): serine/threonine-protein phosphatase 2B regulatory subunit [K06268]
  PPP3R1 (130036743): serine/threonine-protein phosphatase 2B regulatory subunit [K06268]
  ADCY5 (130034999): adenylate cyclase type 5 [K08045; EC 4.6.1.1]
  ADCY6 (130029208): (RefSeq) adenylate cyclase type 6 isoform X1 [K08046; EC 4.6.1.1]
  AGT (130039191): angiotensinogen [K09821]
  AQP1 (130027558): aquaporin-1 [K09864]
  GUCY1A2 (130024469): (RefSeq) guanylate cyclase soluble subunit alpha-2 [K12318; EC 4.6.1.2]
  GUCY1A1 (130028304): (RefSeq) guanylate cyclase soluble subunit alpha-1 [K12318; EC 4.6.1.2]
  GUCY1B1 (130028320): (RefSeq) guanylate cyclase soluble subunit beta-1 [K12319; EC 4.6.1.2]
  130040725: guanylate cyclase soluble subunit beta-2-like [K12319; EC 4.6.1.2]
  NPR1 (130032148): (RefSeq) atrial natriuretic peptide receptor 1 isoform X1 [K12323; EC 4.6.1.2]
  130020341: natriuretic peptide A [K12334]
  PDE3B (130025044): (RefSeq) cGMP-inhibited 3',5'-cyclic phosphodiesterase 3B isoform X1 [K13296; EC 3.1.4.17]
  PDE1A (130019609): (RefSeq) dual specificity calcium\/calmodulin-dependent 3',5'-cyclic nucleotide phosphodiesterase 1A [K13755; EC 3.1.4.17]
  PDE1C (130027325): (RefSeq) dual specificity calcium\/calmodulin-dependent 3',5'-cyclic nucleotide phosphodiesterase 1C isoform X1 [K13755; EC 3.1.4.17]
  PDE1B (130029356): (RefSeq) dual specificity calcium\/calmodulin-dependent 3',5'-cyclic nucleotide phosphodiesterase 1B [K13755; EC 3.1.4.17]
  ORAI1 (130016423): (RefSeq) calcium release-activated calcium channel protein 1 [K16056]
  EDN1 (130040370): endothelin-1 [K16366]
  PDE3A (130042412): (RefSeq) cGMP-inhibited 3',5'-cyclic phosphodiesterase 3A [K19021; EC 3.1.4.17]
  PRKG2 (130020664): (RefSeq) cGMP-dependent protein kinase 2 isoform X1 [K19477; EC 2.7.11.12]
